# Butanoate metabolism - Sulfitobacter faviae
KEGG pathway sfav00650
Organism: Sulfitobacter faviae (Prokaryotes > Bacteria > Alphaproteobacteria > Sulfitobacter)
Projected from a reference pathway through KEGG orthologs, so not all of it need apply to this organism.
Class: Metabolism > Carbohydrate metabolism

GABA (gamma-Aminobutyrate) shunt (module M00027, partly present)
1. L-Glutamate => 4-Aminobutanoate. Reaction R00261. No gene is listed for this step.
2. 4-Aminobutanoate <=> Succinate semialdehyde. 4-Aminobutanoate + 2-Oxoglutarate <=> Succinate semialdehyde + L-Glutamate (R01648, EC 2.6.1.19). Catalysed by 4-aminobutyrate aminotransferase / (S)-3-amino-2-methylpropionate transaminase / 5-aminovalerate transaminase: gabT (PL335_00670).
3. Succinate semialdehyde => Succinate. Succinate semialdehyde + NAD+ + H2O <=> Succinate + NADH + H+ (R00713, EC 1.2.1.16). Catalysed by succinate-semialdehyde dehydrogenase / glutarate-semialdehyde dehydrogenase: PL335_01445, PL335_11150. Alternatively: Succinate semialdehyde + NADP+ + H2O <=> Succinate + NADPH + H+ (R00714, EC 1.2.1.16, 1.2.1.79). Catalysed by succinate-semialdehyde dehydrogenase / glutarate-semialdehyde dehydrogenase: PL335_01445, PL335_11150.

Ketone body biosynthesis, acetyl-CoA => acetoacetate/3-hydroxybutyrate/acetone (module M00088, partly present)
1. Acetyl-CoA <=> Acetoacetyl-CoA. 2 Acetyl-CoA <=> CoA + Acetoacetyl-CoA (R00238, EC 2.3.1.9). Catalysed by acetyl-CoA C-acetyltransferase: PL335_01925, PL335_03115, PL335_03550, PL335_14500, PL335_15580, PL335_17025.
2. Acetoacetyl-CoA + Acetyl-CoA => (S)-3-Hydroxy-3-methylglutaryl-CoA. Reaction R01978. No gene is listed for this step.
3. (S)-3-Hydroxy-3-methylglutaryl-CoA => Acetoacetate + Acetyl-CoA. (S)-3-Hydroxy-3-methylglutaryl-CoA <=> Acetyl-CoA + Acetoacetate (R01360, EC 4.1.3.4). Catalysed by hydroxymethylglutaryl-CoA lyase: PL335_05645.
4. Acetoacetate <=> (R)-3-Hydroxybutanoate. (R)-3-Hydroxybutanoate + NAD+ <=> Acetoacetate + NADH + H+ (R01361, EC 1.1.1.30). Catalysed by 3-hydroxybutyrate dehydrogenase: PL335_07115.
5. From the product of step 3: Acetoacetate => Acetone. Reaction R01366. No gene is listed for this step.

Further reactions
Acetoacetate <=> Acetoacetyl-CoA. Succinyl-CoA + Acetoacetate <=> Succinate + Acetoacetyl-CoA (R00410, EC 2.8.3.5). Catalysed by 3-oxoacid CoA-transferase subunit A: PL335_03930; 3-oxoacid CoA-transferase subunit B: PL335_03925.
Succinate <=> Fumarate. Quinone + Succinate <=> Hydroquinone + Fumarate (R02164, EC 1.3.5.1). Catalysed by succinate dehydrogenase flavoprotein subunit: sdhA (PL335_11815); succinate dehydrogenase iron-sulfur subunit: PL335_11805; succinate dehydrogenase cytochrome b subunit: sdhC (PL335_11825); succinate dehydrogenase membrane anchor subunit: sdhD (PL335_11820).
Pyruvate => (S)-2-Acetolactate. (S)-2-Acetolactate + CO2 <=> 2 Pyruvate (R00226, EC 2.2.1.6). Catalysed by acetolactate synthase I/II/III large subunit: PL335_06075, PL335_12480, PL335_15730; acetolactate synthase I/III small subunit: ilvN (PL335_06070).
Crotonoyl-CoA <=> (S)-3-Hydroxybutanoyl-CoA. (S)-3-Hydroxybutanoyl-CoA <=> Crotonoyl-CoA + H2O (R03026, EC 4.2.1.150, 4.2.1.17). Catalysed by short-chain-enoyl-CoA hydratase: PL335_15600; 3-hydroxyacyl-CoA dehydrogenase / enoyl-CoA hydratase / 3-hydroxybutyryl-CoA epimerase: PL335_03545.
(S)-3-Hydroxybutanoyl-CoA <=> Acetoacetyl-CoA. (S)-3-Hydroxybutanoyl-CoA + NAD+ <=> Acetoacetyl-CoA + NADH + H+ (R01975, EC 1.1.1.35). Catalysed by 3-hydroxyacyl-CoA dehydrogenase / enoyl-CoA hydratase / 3-hydroxybutyryl-CoA epimerase: PL335_03545; 3-hydroxyacyl-CoA dehydrogenase: PL335_13125.
(S)-3-Hydroxybutanoyl-CoA <=> Acetoacetyl-CoA. (S)-3-Hydroxybutanoyl-CoA + NADP+ <=> Acetoacetyl-CoA + NADPH + H+ (R01976, EC 1.1.1.157). Catalysed by 3-hydroxybutyryl-CoA dehydrogenase: PL335_14115, PL335_15830.
(S)-3-Hydroxybutanoyl-CoA <=> (R)-3-Hydroxybutanoyl-CoA (R03276, EC 5.1.2.3). Catalysed by 3-hydroxyacyl-CoA dehydrogenase / enoyl-CoA hydratase / 3-hydroxybutyryl-CoA epimerase: PL335_03545.
(R)-3-Hydroxybutanoyl-CoA <=> Acetoacetyl-CoA. (R)-3-Hydroxybutanoyl-CoA + NADP+ <=> Acetoacetyl-CoA + NADPH + H+ (R01977, EC 1.1.1.36). Catalysed by acetoacetyl-CoA reductase: phbB (PL335_03110).
(R)-3-Hydroxybutanoyl-CoA <=> Crotonoyl-CoA. (R)-3-Hydroxybutanoyl-CoA <=> Crotonoyl-CoA + H2O (R03027, EC 4.2.1.55). Catalysed by 3-hydroxybutyryl-CoA dehydratase: PL335_03250.
(R)-3-Hydroxybutanoyl-CoA <=> Poly-beta-hydroxybutyrate. n (R)-3-Hydroxybutanoyl-CoA <=> Poly-beta-hydroxybutyrate + n CoA (R04254, EC 2.3.1.304). Catalysed by poly[(R)-3-hydroxyalkanoate] polymerase subunit PhaC: phaC (PL335_04650).
Poly-beta-hydroxybutyrate <=> (R)-3-((R)-3-Hydroxybutanoyloxy)butanoate. Poly-beta-hydroxybutyrate + H2O <=> Poly[(R)-3-hydroxybutanoate]x + (R)-3-((R)-3-Hydroxybutanoyloxy)butanoate (R05118, EC 3.1.1.75). Catalysed by poly(3-hydroxybutyrate) depolymerase: phaZ (PL335_04645).
Maleic acid <=> Fumarate (R01087, EC 5.2.1.1). Catalysed by maleate isomerase: PL335_15420.
